Malonyl-CoA biosynthesis in Neonectria ditissima

Class: Lipid metabolism. Proteins placed by automatic annotation (unreviewed entries).

Sub-pathway: malonyl-CoA from acetyl-CoA
Step 1 of 1: biotin carboxylase (EC 6.3.4.14); acetyl-CoA carboxylase (EC 6.4.1.2). Genes: AK830_g2882 (A0A0P7B131)
  N(6)-biotinyl-L-lysyl-[protein] + hydrogencarbonate + ATP = N(6)-carboxybiotinyl-L-lysyl-[protein] + ADP + phosphate + H(+) [RHEA:13501]
  hydrogencarbonate + acetyl-CoA + ATP = malonyl-CoA + ADP + phosphate + H(+) [RHEA:11308]
